Organism: Spinacia oleracea
Source: PlantRegMap
Method: promoter scan with the factor's binding motif, no further support

Genes with the motif in their promoter (942):
Sp_000750_gffw, Sp_000900_ihqr, Sp_000980_azwd, Sp_001130_pfwr, Sp_001310_dpqn, Sp_001440_tprt, Sp_001860_ywti, Sp_002110_wyza, Sp_002271z81, Sp_002600_pwox, Sp_002910_qcec, Sp_002920_fdyn, Sp_002971z99, Sp_004020_nfcz, Sp_004280_gjoj, Sp_004540_whkm, Sp_005030_fqaq, Sp_005341z255, Sp_005341z256, Sp_005410_rwui, Sp_005480_idnz, Sp_005590_qdkx, Sp_005701z393, Sp_006900_anhc, Sp_007520_qjes,
Sp_007670_zzqu, Sp_007911z459, Sp_008250_jpds, Sp_008690_hsej, Sp_009020_herf, Sp_009161z500, Sp_009180_krst, Sp_009450_ujtp, Sp_009760_xpro, Sp_009900_gera, Sp_009911z514, Sp_010050_yanz, Sp_010260_rsxf, Sp_010291z536, Sp_010880_magk, Sp_010900_ecsz, Sp_011090_soqf, Sp_011430_epea, Sp_011510_hoqq, Sp_012530_qgin, Sp_012760_mrcu, Sp_012890_zpcf, Sp_013170_tsyo, Sp_013791z671, Sp_014870_teep,
Sp_015070_ztfj, Sp_015361z719, Sp_015430_qfwq, Sp_015500_zwyq, Sp_016030_kxym, Sp_016150_mcsj, Sp_016290_hnar, Sp_016611z744, Sp_016991z759, Sp_017271z768, Sp_017730_kkwt, Sp_017840_afxf, Sp_018240_sgwn, Sp_018630_otda, Sp_019310_ckpj, Sp_019720_oekd, Sp_020410_zphs, Sp_020500_dgwa, Sp_020900_icpy, Sp_021060_tkfr, Sp_021220_oais, Sp_021530_yhpc, Sp_021600_jtfn, Sp_022250_zess, Sp_022300_dizf,
Sp_023120_xyzt, Sp_023410_irmr, Sp_023431z921, Sp_023440_sndn, Sp_023630_ckhw, Sp_023700_kzap, Sp_023880_hrdc, Sp_023940_hmaa, Sp_024140_rwfa, Sp_024360_rgnp, Sp_024600_neaf, Sp_025040_ugmt, Sp_025180_kxqk, Sp_025220_jwhw, Sp_025790_kmth, Sp_025800_uqqw, Sp_026140_aohg, Sp_026850_toxj, Sp_027630_wcwk, Sp_028100_ytie, Sp_028310_egsd, Sp_029070_yqfg, Sp_029950_esoc, Sp_030330_jiiy, Sp_030350_hxxa,
Sp_030700_kzty, Sp_031150_difx, Sp_031260_cwni, Sp_032381z1177, Sp_032570_kzus, Sp_032750_frty, Sp_033031z1194, Sp_033150_gnpk, Sp_033270_jhzc, Sp_033480_muuw, Sp_033640_fxhj, Sp_033950_ghak, Sp_033990_corr, Sp_034161z1280, Sp_034600_ojtf, Sp_034630_nofx, Sp_034770_haes, Sp_035030_npwm, Sp_035071z1350, Sp_035640_hzrm, Sp_035940_krmp, Sp_036660_ajqy, Sp_036680_pnyz, Sp_036870_znmc, Sp_037650_cfux,
Sp_038080_erij, Sp_038120_kczc, Sp_038210_ngnf, Sp_038330_wpsz, Sp_038350_ofig, Sp_038360_zrjt, Sp_038680_sgyw, Sp_038710_tqzu, Sp_038720_tois, Sp_038810_zaoo, Sp_038910_uekx, Sp_038920_kxzf, Sp_039300_htyn, Sp_039660_kyiy, Sp_040420_ejxd, Sp_041120_iasz, Sp_041220_qqhw, Sp_041280_yukx, Sp_041390_eare, Sp_042330_kiwa, Sp_042560_ossj, Sp_042820_oddy, Sp_043120_kjgz, Sp_043250_ocjx, Sp_044050_kpgw,
Sp_044780_jnnt, Sp_044850_yude, Sp_045110_roer, Sp_045150_yprq, Sp_045300_rgzh, Sp_045330_mfhk, Sp_045710_fhzt, Sp_046070_emtd, Sp_046390_eyoo, Sp_046960_mejx, Sp_047330_otrr, Sp_048111z1766, Sp_048280_muzy, Sp_048390_tepd, Sp_049000_pzzw, Sp_049100_djeq, Sp_049190_pcya, Sp_049700_rysj, Sp_049710_fnkg, Sp_049730_dsjn, Sp_050260_jitt, Sp_050660_pozj, Sp_050950_xizm, Sp_051080_itoj, Sp_051120_gsdz,
Sp_051380_ouky, Sp_051410_emaw, Sp_051430_ckwn, Sp_051941z1890, Sp_052030_ukxp, Sp_052040_kgya, Sp_052060_emit, Sp_052210_eztp, Sp_052340_ouyj, Sp_052381z1898, Sp_052440_gasq, Sp_053150_pjzg, Sp_053650_ikcg, Sp_053860_hkwo, Sp_054020_nmdi, Sp_054150_nkzk, Sp_054280_isrr, Sp_054300_fgjq, Sp_054330_xoks, Sp_054740_yiys, Sp_054870_symx, Sp_055840_ghwx, Sp_056121z2025, Sp_056381z2031, Sp_056550_yywx,
Sp_056851z2053, Sp_056870_hpzy, Sp_057310_emks, Sp_057340_mrdx, Sp_057580_pspt, Sp_057590_cskf, Sp_058240_pmut, Sp_058380_crmh, Sp_058720_rnuh, Sp_058990_hqhs, Sp_059230_uogo, Sp_059320_mnuj, Sp_059410_hyud, Sp_059450_sgpn, Sp_059750_assr, Sp_059760_xpdq, Sp_059950_aqse, Sp_060150_xnrd, Sp_060290_ugrw, Sp_060420_defs, Sp_060510_fhpd, Sp_061180_ppfk, Sp_061660_wxwk, Sp_062080_phky, Sp_062100_jgme,
Sp_062550_ozqp, Sp_062630_ytnn, Sp_062740_nkok, Sp_063140_zgkh, Sp_063360_kzxf, Sp_063440_ywoi, Sp_063470_pkcn, Sp_063750_hjsh, Sp_063770_qjra, Sp_064260_aucm, Sp_064390_nznp, Sp_064850_ywsw, Sp_065101z2307, Sp_065490_xzzo, Sp_065800_oxsr, Sp_065990_pxds, Sp_066060_piqn, Sp_066590_xzyy, Sp_066600_xfia, Sp_066610_imyu, Sp_067260_qxpd, Sp_067960_onsg, Sp_068010_dwwe, Sp_069160_knhj, Sp_069330_jtrn,
Sp_069420_axqp, Sp_069511z2423, Sp_069910_zkmn, Sp_070120_efam, Sp_070860_znjm, Sp_070920_xjsg, Sp_071400_sipo, Sp_071490_nrqy, Sp_071650_wwyd, Sp_071840_nwda, Sp_072260_mtgy, Sp_072841z2544, Sp_072960_gjsn, Sp_073240_zxkt, Sp_073290_nftt, Sp_073540_qune, Sp_073720_zoow, Sp_074080_pkio, Sp_074471z2593, Sp_074671z2599, Sp_075060_toda, Sp_075150_cezq, Sp_075281z2631, Sp_075810_zwaf, Sp_076280_oguy,
Sp_076440_yrsu, Sp_076750_heou, Sp_076760_dhee, Sp_078010_dpow, Sp_078330_xsfj, Sp_078380_fkst, Sp_078600_pppd, Sp_078941z2737, Sp_079081z2741, Sp_079240_inzw, Sp_079630_uyua, Sp_079940_dkpr, Sp_080080_ttpg, Sp_080440_xyfo, Sp_080980_uqkz, Sp_081601z2865, Sp_082110_zxgk, Sp_082691z2912, Sp_082920_mzeg, Sp_083020_dodn, Sp_083461z2943, Sp_083800_cota, Sp_084190_cwid, Sp_085220_waji, Sp_085250_rzgq,
Sp_085280_uxwe, Sp_085640_cqfh, Sp_085880_kkih, Sp_086050_pupc, Sp_086220_tdhx, Sp_086340_opap, Sp_086401z3066, Sp_087011z3087, Sp_087970_caff, Sp_088200_gcqz, Sp_088210_yejz, Sp_089140_phjh, Sp_089450_rdgt, Sp_089470_eaxm, Sp_089680_dkut, Sp_089700_dihi, Sp_089800_tdgp, Sp_089810_hyff, Sp_091021z3221, Sp_091481z3242, Sp_091810_hczx, Sp_091870_hfch, Sp_092110_zeai, Sp_092160_keyi, Sp_092630_hoaj,
Sp_092660_cush, Sp_093010_ffqj, Sp_093990_sont, Sp_094481z3381, Sp_094820_npdq, Sp_094830_uzma, Sp_095080_uisg, Sp_095511z3418, Sp_096210_hpjc, Sp_096411z3446, Sp_096551z3451, Sp_096940_eiat, Sp_097080_yyoe, Sp_097200_umwu, Sp_097250_jgor, Sp_097390_ueqq, Sp_097480_pwmr, Sp_097810_qfwg, Sp_097930_mscr, Sp_098300_anip, Sp_098320_pddo, Sp_098500_tquf, Sp_098520_sdzn, Sp_098700_ifhw, Sp_098860_gkrt,
Sp_099180_gtoi, Sp_099410_ujgo, Sp_099530_irgn, Sp_100060_dhxh, Sp_100190_jdem, Sp_100240_pkuq, Sp_100530_woqq, Sp_100660_wpnf, Sp_102361z3707, Sp_102720_fjhz, Sp_102810_hmem, Sp_102990_xkao, Sp_103050_eukp, Sp_103420_wyqi, Sp_103760_ntmw, Sp_104720_qane, Sp_104740_zahk, Sp_104760_fdad, Sp_104780_rkym, Sp_104920_qfgr, Sp_105030_eiep, Sp_105200_smra, Sp_105350_ujxr, Sp_105520_dqoh, Sp_105691z3827,
Sp_105830_yqri, Sp_105850_nwow, Sp_105990_urxx, Sp_106020_gccs, Sp_106490_oxfx, Sp_106550_ewjs, Sp_106600_gmez, Sp_107060_rtie, Sp_107170_efxo, Sp_107480_rwca, Sp_107730_pqgi, Sp_108530_tqyj, Sp_109110_fmgm, Sp_109371z4065, Sp_109400_ngan, Sp_109420_sare, Sp_109550_ftcg, Sp_109551z4075, Sp_109600_ecdr, Sp_109670_qfxh, Sp_109680_ytah, Sp_109820_pnsz, Sp_110431z4115, Sp_110520_fssi, Sp_111021z4143,
Sp_111021z4144, Sp_111021z4150, Sp_111160_erqu, Sp_111180_poxj, Sp_111220_jgji, Sp_112220_jzck, Sp_112571z4253, Sp_112571z4254, Sp_112660_twig, Sp_112730_pauf, Sp_112800_jfpo, Sp_113270_weqi, Sp_113760_euny, Sp_114810_ejun, Sp_114900_qrjp, Sp_114970_osyf, Sp_115220_fgph, Sp_115250_zyyj, Sp_115430_soqt, Sp_115540_hwjw, Sp_116320_sous, Sp_116541z4434, Sp_116541z4441, Sp_116750_gggf, Sp_117610_weei,
Sp_118060_xicc, Sp_118140_mirn, Sp_118630_cokg, Sp_118651z4515, Sp_118680_zrzf, Sp_119250_snhn, Sp_119550_yshg, Sp_119640_pism, Sp_120180_kwfx, Sp_120250_eyju, Sp_120760_qhdf, Sp_121810_rhnw, Sp_121860_gowu, Sp_122511z4652, Sp_122520_mnfk, Sp_122660_zjxx, Sp_123080_csua, Sp_123760_ehko, Sp_123840_tmnr, Sp_124281z4704, Sp_125381z4744, Sp_125431z4745, Sp_126690_hopq, Sp_126990_fxhq, Sp_127181z4833,
Sp_127280_zign, Sp_127620_tjrk, Sp_127731z4861, Sp_127740_kzzd, Sp_127980_jyqy, Sp_128790_mfwh, Sp_128990_eikk, Sp_129370_rtwy, Sp_129510_nfsr, Sp_130340_mxwo, Sp_130880_gkqj, Sp_131210_hggs, Sp_131270_cqzt, Sp_131280_urwg, Sp_131710_kjjh, Sp_132000_neim, Sp_132500_yakp, Sp_132700_hwdr, Sp_133320_kghg, Sp_133410_qxcz, Sp_133490_fyry, Sp_133870_dwxa, Sp_134030_mpax, Sp_134060_yycr, Sp_134400_ttfn,
Sp_134630_smat, Sp_134810_ujgx, Sp_135100_qfgn, Sp_135120_dzey, Sp_135260_arqz, Sp_135770_zcie, Sp_135890_jdtt, Sp_136570_peio, Sp_136950_hikj, Sp_137271z5250, Sp_137350_imss, Sp_137700_zxdt, Sp_137970_xdnh, Sp_138000_xtnq, Sp_138130_szqy, Sp_138150_nmfm, Sp_138240_tzkx, Sp_138421z5288, Sp_138540_fcyy, Sp_138790_aqrp, Sp_138980_oiyw, Sp_139310_tsjd, Sp_139390_suog, Sp_139940_uhrf, Sp_140430_jfxp,
Sp_140490_iecw, Sp_140821z5424, Sp_141150_sgtn, Sp_141300_rhdd, Sp_141470_yxit, Sp_141570_frie, Sp_141660_xgmx, Sp_141760_xdqo, Sp_142060_eryj, Sp_142780_ticc, Sp_142930_jzer, Sp_143230_xujk, Sp_143231z5522, Sp_143350_iymp, Sp_143750_feyj, Sp_143760_ttpp, Sp_143990_wxon, Sp_144130_gmzy, Sp_144330_pdzi, Sp_144510_rsnf, Sp_144760_feqt, Sp_145020_xkqg, Sp_145170_crtu, Sp_145180_nepg, Sp_145710_xnyh,
Sp_146301z5686, Sp_146710_akns, Sp_146951z5719, Sp_147371z5743, Sp_147500_iyrj, Sp_147590_xnps, Sp_147660_zwso, Sp_148210_yuyx, Sp_148330_onsz, Sp_148700_krxx, Sp_148820_ajix, Sp_148841z5833, Sp_149100_mndx, Sp_149680_ahwk, Sp_150121z5902, Sp_150220_gpru, Sp_151550_sjur, Sp_151650_uats, Sp_152640_anmd, Sp_152880_pnxw, Sp_153250_zfic, Sp_153670_agef, Sp_153850_awoq, Sp_153921z6084, Sp_154131z6095,
Sp_154180_yrwi, Sp_154190_oini, Sp_154251z6109, Sp_154741z6121, Sp_154750_xahi, Sp_154970_pked, Sp_155130_gcco, Sp_155180_epju, Sp_155181z6184, Sp_155190_zhtt, Sp_155231z6187, Sp_155280_pwhy, Sp_155331z6195, Sp_155430_giok, Sp_155840_oxhx, Sp_155960_dwki, Sp_156101z6278, Sp_156210_dxwu, Sp_156350_gpxp, Sp_156570_taqr, Sp_156690_dczc, Sp_156830_unja, Sp_157341z6344, Sp_157341z6345, Sp_157361z6387,
Sp_157400_aqja, Sp_157871z6418, Sp_158060_yjfk, Sp_158130_ttyz, Sp_158420_honm, Sp_158520_wtws, Sp_158580_qzjy, Sp_158610_qtwg, Sp_158811z6493, Sp_158811z6494, Sp_158811z6500, Sp_158950_keot, Sp_158951z6515, Sp_159040_zexj, Sp_159500_ernw, Sp_159581z6541, Sp_159760_yzzj, Sp_159780_fsif, Sp_160400_fwry, Sp_160610_gwhw, Sp_160931z6635, Sp_161550_iucq, Sp_161770_emac, Sp_162130_wooi, Sp_162300_juuw,
Sp_162780_wnhn, Sp_163040_thgu, Sp_163530_soak, Sp_163570_dfrh, Sp_163671z6771, Sp_163811z6789, Sp_163950_pnsn, Sp_164011z6847, Sp_164291z6903, Sp_164291z6918, Sp_164291z6919, Sp_164390_xyuj, Sp_164770_hihe, Sp_164781z6997, Sp_164801z7063, Sp_165080_dzdy, Sp_165240_uiyt, Sp_165300_igti, Sp_165600_ktsk, Sp_165790_stmf, Sp_165830_niny, Sp_165860_coet, Sp_166141z7237, Sp_166330_zfme, Sp_166340_nqpg,
Sp_166410_xjps, Sp_166690_rddc, Sp_166831z7282, Sp_167230_yeff, Sp_167271z7322, Sp_167520_ufma, Sp_167570_qyng, Sp_167610_zhde, Sp_167661z7364, Sp_168030_rdzw, Sp_168050_qeck, Sp_168340_wkjo, Sp_169030_zxyr, Sp_169040_hhjy, Sp_169400_yysh, Sp_169510_ucze, Sp_169530_rxno, Sp_169720_xick, Sp_169730_ifci, Sp_169761z7448, Sp_170540_owrx, Sp_170670_nzcs, Sp_170770_tdhd, Sp_171000_pxii, Sp_171280_tmza,
Sp_171291z7540, Sp_171501z7589, Sp_171550_puwo, Sp_171640_kicq, Sp_171651z7627, Sp_171690_nomz, Sp_171800_xpjf, Sp_171941z7682, Sp_172250_capo, Sp_172300_mjoa, Sp_172500_tzjr, Sp_173220_qxoi, Sp_173250_zxwm, Sp_173270_tpzo, Sp_173500_mwjo, Sp_173570_gqya, Sp_173571z7791, Sp_173721z7796, Sp_173730_qiyp, Sp_173800_scys, Sp_174021z7832, Sp_174021z7847, Sp_174021z7848, Sp_174021z7856, Sp_174021z7860,
Sp_174150_fpgp, Sp_174380_hodg, Sp_174991z7941, Sp_175111z7954, Sp_175460_uhsk, Sp_175530_emsp, Sp_175740_snce, Sp_176000_geaq, Sp_176041z7996, Sp_176160_fejg, Sp_176530_dhpt, Sp_176590_cued, Sp_176750_qerf, Sp_177100_gthh, Sp_177390_xgtj, Sp_177400_zkhq, Sp_177450_rhii, Sp_177630_mjxa, Sp_177880_fxre, Sp_178110_raij, Sp_178480_arcj, Sp_178680_tiem, Sp_179250_wgfc, Sp_179960_euor, Sp_180050_gfew,
Sp_180450_gwuo, Sp_180671z8339, Sp_180751z8387, Sp_180961z8406, Sp_181140_pige, Sp_181230_kgsh, Sp_181300_sufe, Sp_181380_xpck, Sp_181880_sccp, Sp_182210_pptg, Sp_182870_azfy, Sp_183880_xeim, Sp_183890_odnp, Sp_183930_zory, Sp_183981z8752, Sp_184051z8822, Sp_184080_qfnn, Sp_184121z8859, Sp_184180_qntt, Sp_184190_mckm, Sp_184450_wntq, Sp_184620_iegi, Sp_184690_wjkq, Sp_184780_npyz, Sp_185150_gusc,
Sp_185430_nfux, Sp_185590_qsdk, Sp_186331z9045, Sp_186360_ofix, Sp_186410_xjzn, Sp_186501z9069, Sp_187001z9103, Sp_187030_zguw, Sp_187050_wrhj, Sp_187380_trkx, Sp_187670_kcgk, Sp_187920_uxay, Sp_187961z9229, Sp_188690_imcf, Sp_188730_yfoo, Sp_188791z9322, Sp_188881z9340, Sp_188970_orqr, Sp_189201z9366, Sp_189340_zsmp, Sp_189540_dxix, Sp_189691z9428, Sp_189721z9464, Sp_190351z9614, Sp_190361z9618,
Sp_190400_pyjp, Sp_190461z9653, Sp_190970_artn, Sp_191420_fhdo, Sp_191621z9746, Sp_192350_wemu, Sp_192481z9887, Sp_192591z9920, Sp_193030_ssdy, Sp_193080_qfpo, Sp_193370_eqxy, Sp_193600_ydow, Sp_193801z10034, Sp_193890_zsia, Sp_194061z10053, Sp_194200_qomt, Sp_194460_txxe, Sp_194621z10088, Sp_194801z10117, Sp_194811z10142, Sp_194831z10150, Sp_195160_iwhq, Sp_196530_gxxw, Sp_196561z10376, Sp_196640_tofd,
Sp_196720_cqqc, Sp_196910_jywu, Sp_197040_fsqx, Sp_197311z10446, Sp_197541z10541, Sp_197550_scpc, Sp_197551z10544, Sp_197551z10552, Sp_197551z10553, Sp_197561z10557, Sp_197931z10603, Sp_197950_fmps, Sp_198540_kdtm, Sp_198690_hpyw, Sp_199210_hxau, Sp_199250_wkex, Sp_199571z10808, Sp_199571z10809, Sp_199581z10874, Sp_199581z10878, Sp_199601z10908, Sp_199601z10920, Sp_199601z10921, Sp_199650_nnup, Sp_200370_gfoe,
Sp_200380_thkq, Sp_200411z10999, Sp_200900_jqke, Sp_201421z11092, Sp_201951z11148, Sp_201951z11155, Sp_202240_zdqj, Sp_202410_fkpm, Sp_202420_uzic, Sp_202680_argd, Sp_202730_niqq, Sp_202741z11232, Sp_202921z11302, Sp_202921z11446, Sp_202931z11463, Sp_203181z11535, Sp_203340_rtyn, Sp_203360_nmyr, Sp_203780_fwft, Sp_203941z11655, Sp_203960_yssy, Sp_204011z11684, Sp_204190_epcs, Sp_204240_dptm, Sp_204361z11714,
Sp_204411z11724, Sp_204460_atts, Sp_204530_jcne, Sp_204541z11775, Sp_204541z11795, Sp_205040_unaa, Sp_205550_yngr, Sp_206090_wnwx, Sp_206330_smde, Sp_206930_foqc, Sp_207340_yhrz, Sp_207341z12152, Sp_207350_cfsd, Sp_207400_yihk, Sp_207661z12210, Sp_207821z12353, Sp_207821z12365, Sp_207821z12366, Sp_207920_gmzx, Sp_208001z12493, Sp_208041z12668, Sp_208041z12669, Sp_208071z12872, Sp_208121z12901, Sp_208150_ikpt,
Sp_208181z12992, Sp_208181z13006, Sp_208181z13024, Sp_208181z13057, Sp_208181z13066, Sp_208191z13129, Sp_208311z13655, Sp_208331z13691, Sp_208391z13851, Sp_208391z13853, Sp_208481z14094, Sp_208491z14178, Sp_208491z14184, Sp_208501z14212, Sp_208501z14213, Sp_208541z14254, Sp_208541z14255, Sp_208541z14259, Sp_208571z14369, Sp_208581z14440, Sp_208581z14441, Sp_208591z14471, Sp_208591z14580, Sp_208611z14610, Sp_208661z14669,
Sp_208691z14716, Sp_208691z14724, Sp_208691z14730, Sp_208691z14731, Sp_208710_icdi, Sp_208771z14878, Sp_208771z14887, Sp_208771z14889, Sp_208781z14923, Sp_208781z14924, Sp_208851z15276, Sp_208871z15313, Sp_208911z15356, Sp_208921z15366, Sp_208951z15427, Sp_208951z15480, Sp_208951z15481, Sp_208981z15542, Sp_209021z15581, Sp_209031z15605, Sp_209031z15620, Sp_209101z15776, Sp_209101z15781, Sp_209161z15831, Sp_209171z15845,
Sp_209250_hzzy, Sp_209261z16029, Sp_209261z16078, Sp_209271z16097, Sp_209351z16177, Sp_209421z16234, Sp_209551z16307, Sp_209591z16347, Sp_209621z16399, Sp_209630_oiiw, Sp_209631z16413, Sp_209700_knks, Sp_209721z16510, Sp_209831z16600, Sp_209871z16650, Sp_209921z16675, Sp_210230_zgxg, Sp_210351z16963, Sp_210431z17040, Sp_210640_wcms, Sp_210641z17232, Sp_210831z17276, Sp_211011z17364, Sp_211291z17442, Sp_211580_exzy,
Sp_211700_rqmn, Sp_211711z17675, Sp_211711z17676, Sp_212141z17852, Sp_212371z17961, Sp_212500_dtcq, Sp_212560_fsmk, Sp_212670_ofcp, Sp_212820_xstg, Sp_212940_euup, Sp_213621z18137, Sp_213711z18163, Sp_213770_pgri, Sp_214181z18306, Sp_214531z18395, Sp_215691z18536, Sp_216620_toqd

Regulon: Sp_114680_uppe targets
